Organism: Cucumis sativus L.
Source: MapMan bin assignment (PLAZA 5.0)

Genes assigned to this bin (2):
- CsaV3_3G015100
- CsaV3_6G022390

MapMan bin: Protein modification > phosphorylation > protein serine/threonine phosphatase superfamily > PPP Fe-Zn-dependent phosphatase families > PP4-class phosphatase complex > regulatory component PP4R3
Identifier: 18.4.25.1.3.3
Parent bin: Protein modification > phosphorylation > protein serine/threonine phosphatase superfamily > PPP Fe-Zn-dependent phosphatase families > PP4-class phosphatase complex
